Organism: Microvirga tunisiensis. Proteins placed by automatic annotation (unreviewed entries).

Sub-pathway: 7,8-dihydroneopterin triphosphate from GTP
Step 1 of 1: GTP cyclohydrolase I (EC 3.5.4.16). Genes: folE (FS320_14990, A0A5N7MJA7), FS320_19020 (A0A5N7MKS3), FS320_29820 (A0A5N7MQ93)
  GTP + H2O = 7,8-dihydroneopterin 3'-triphosphate + formate + H(+) [RHEA:17473]

Not placed at a step:
Other members. Genes: FS320_19025 (A0A5N7MJK8), FS320_44230 (A0A5N7MXN5)

Pathway: 7,8-dihydroneopterin triphosphate biosynthesis (cofactor biosynthesis) in Microvirga tunisiensis.
